Pathway: Pyrimidine metabolism - Terrisporobacter glycolicus
KEGG pathway tgc00240
Organism: Terrisporobacter glycolicus (Prokaryotes > Bacteria > Clostridia > Terrisporobacter)
Genes are placed on KEGG's reference pathway by orthology. The organism may not use every step.
Only part of this genome's gene assignments is listed here.
Class: Metabolism > Nucleotide metabolism

## Pyrimidine degradation, uracil => beta-alanine, thymine => 3-aminoisobutanoate (module M00046, complete in this genome)
1. Uracil <=> 5,6-Dihydrouracil. 5,6-Dihydrouracil + NAD+ <=> Uracil + NADH + H+ (R00977, EC 1.3.1.1). Catalysed by dihydropyrimidine dehydrogenase (NAD+) subunit PreT: L0P85_06195; dihydropyrimidine dehydrogenase (NAD+) subunit PreA: preA (L0P85_06200).
2. 5,6-Dihydrouracil <=> 3-Ureidopropionate. 5,6-Dihydrouracil + H2O <=> 3-Ureidopropionate (R02269, EC 3.5.2.2). Catalysed by dihydropyrimidinase: hydA (L0P85_06175).
3. 3-Ureidopropionate => beta-Alanine. 3-Ureidopropionate + H2O <=> beta-Alanine + CO2 + Ammonia (R00905, EC 3.5.1.6). Catalysed by beta-ureidopropionase / N-carbamoyl-L-amino-acid hydrolase: L0P85_06180.
4. New starting compound: Thymine <=> (R)-5,6-Dihydrothymine. (R)-5,6-Dihydrothymine + NAD+ <=> Thymine + NADH + H+ (R11026, EC 1.3.1.1). Catalysed by dihydropyrimidine dehydrogenase (NAD+) subunit PreT: L0P85_06195; dihydropyrimidine dehydrogenase (NAD+) subunit PreA: preA.
5. (R)-5,6-Dihydrothymine <=> (R)-3-Ureidoisobutyrate. (R)-5,6-Dihydrothymine + H2O <=> (R)-3-Ureidoisobutyrate (R03055, EC 3.5.2.2). Catalysed by dihydropyrimidinase: hydA.
6. (R)-3-Ureidoisobutyrate => (R)-3-Amino-2-methylpropanoate. (R)-3-Ureidoisobutyrate + H2O <=> (R)-3-Amino-2-methylpropanoate + CO2 + Ammonia (R04666, EC 3.5.1.6). Catalysed by beta-ureidopropionase / N-carbamoyl-L-amino-acid hydrolase: L0P85_06180.

## De novo pyrimidine biosynthesis, glutamine (+ PRPP) => UMP (module M00051, partly present)
1. L-Glutamine => Carbamoyl phosphate. Reaction R00575.
2. Carbamoyl phosphate => N-Carbamoyl-L-aspartate. Carbamoyl phosphate + L-Aspartate <=> Orthophosphate + N-Carbamoyl-L-aspartate (R01397, EC 2.1.3.2). Catalysed by aspartate carbamoyltransferase catalytic subunit: pyrB (L0P85_17560).
3. N-Carbamoyl-L-aspartate <=> (S)-Dihydroorotate. (S)-Dihydroorotate + H2O <=> N-Carbamoyl-L-aspartate (R01993, EC 3.5.2.3). Catalysed by dihydroorotase: L0P85_11710.
4. (S)-Dihydroorotate <=> Orotate. (S)-Dihydroorotate + NAD+ <=> Orotate + H+ + NADH (R01869, EC 1.3.1.14). Catalysed by dihydroorotate dehydrogenase (NAD+) catalytic subunit: L0P85_17550.
5. Orotate + 5-Phospho-alpha-D-ribose 1-diphosphate <=> Orotidine 5'-phosphate. Orotidine 5'-phosphate + Diphosphate <=> Orotate + 5-Phospho-alpha-D-ribose 1-diphosphate (R01870, EC 2.4.2.10). Catalysed by orotate phosphoribosyltransferase: pyrE (L0P85_17545).
6. Orotidine 5'-phosphate => UMP. Orotidine 5'-phosphate <=> UMP + CO2 (R00965, EC 4.1.1.23). Catalysed by orotidine-5'-phosphate decarboxylase: pyrF (L0P85_18090).

## Pyrimidine deoxyribonucleotide biosynthesis, UDP => dTTP (module M00938, partly present)
1. UDP => dUDP. dUDP + Thioredoxin disulfide + H2O <=> Thioredoxin + UDP (R02018, EC 1.17.4.1). Catalysed by ribonucleoside-diphosphate reductase alpha chain: L0P85_05880, nrdE (L0P85_09370); ribonucleoside-diphosphate reductase beta chain: nrdF (L0P85_09375).
2. dUDP <=> dUTP. Reaction R02331.
3. dUTP => dUMP. dUTP + H2O <=> dUMP + Diphosphate (R02100, EC 3.6.1.23). Catalysed by dUTP diphosphatase: L0P85_14380.
4. dUMP => dTMP. 5,10-Methylenetetrahydrofolate + dUMP + NADPH + H+ <=> Tetrahydrofolate + dTMP + NADP+ (R06613, EC 2.1.1.148). Catalysed by thymidylate synthase (FAD): thyX (L0P85_16435), thyX (L0P85_18875).
5. dTMP => dTDP. Reaction R02094.
6. dTDP <=> dTTP. Reaction R02093.

## Further reactions
* UMP <=> UDP. ATP + UMP <=> ADP + UDP (R00158, EC 2.7.4.22). Catalysed by uridylate kinase: pyrH (L0P85_05820).
* Uracil => UMP. UMP + Diphosphate <=> Uracil + 5-Phospho-alpha-D-ribose 1-diphosphate (R00966, EC 2.4.2.9). Catalysed by uracil phosphoribosyltransferase: upp (L0P85_00365); pyrimidine operon attenuation protein / uracil phosphoribosyltransferase: pyrR (L0P85_13400).
* UMP => Uridine. UMP + H2O <=> Uridine + Orthophosphate (R00963, EC 3.1.3.5). Catalysed by 5'/3'-nucleotidase: surE (L0P85_05410).
* Uridine => UMP. ATP + Uridine <=> ADP + UMP (R00964, EC 2.7.1.48). Catalysed by uridine kinase: udk (L0P85_03440), L0P85_17105.
* Uracil <=> Pseudouridine 5'-phosphate. Uracil + D-Ribose 5-phosphate <=> Pseudouridine 5'-phosphate + H2O (R01055, EC 4.2.1.70). Catalysed by pseudouridylate synthase: L0P85_08635.
* Uridine => UMP. UTP + Uridine <=> UDP + UMP (R00967). Catalysed by uridine kinase: udk, L0P85_17105.
* Uridine => UMP. GTP + Uridine <=> GDP + UMP (R00968, EC 2.7.1.48). Catalysed by uridine kinase: udk, L0P85_17105.
* Uridine => UMP. ITP + Uridine <=> IDP + UMP (R00970). Catalysed by uridine kinase: udk, L0P85_17105.
* Uridine <=> Uracil. Uridine + Orthophosphate <=> Uracil + alpha-D-Ribose 1-phosphate (R01876, EC 2.4.2.2). Catalysed by pyrimidine-nucleoside phosphorylase: L0P85_05000, L0P85_13050; purine/pyrimidine-nucleoside phosphorylase: L0P85_07760.
* Uridine => UMP. dGTP + Uridine <=> dGDP + UMP (R01880). Catalysed by uridine kinase: udk, L0P85_17105.
* Uridine => UMP. dTTP + Uridine <=> dTDP + UMP (R02097). Catalysed by uridine kinase: udk, L0P85_17105.
* Uridine => UMP. dCTP + Uridine <=> dCDP + UMP (R02327). Catalysed by uridine kinase: udk, L0P85_17105.
* Uridine => UMP. dUTP + Uridine <=> dUDP + UMP (R02332). Catalysed by uridine kinase: udk, L0P85_17105.
* dUMP => Deoxyuridine. dUMP + H2O <=> Deoxyuridine + Orthophosphate (R02102, EC 3.1.3.5). Catalysed by 5'/3'-nucleotidase: surE.
* Deoxyuridine => dUMP. ATP + Deoxyuridine <=> ADP + dUMP (R02099, EC 2.7.1.21). Catalysed by thymidine kinase: L0P85_00330.
* Deoxyuridine <=> Uracil. Deoxyuridine + Orthophosphate <=> Uracil + 2-Deoxy-D-ribose 1-phosphate (R02484, EC 2.4.2.2). Catalysed by pyrimidine-nucleoside phosphorylase: L0P85_05000, L0P85_13050.
* dTMP => Thymidine. dTMP + H2O <=> Thymidine + Orthophosphate (R01569, EC 3.1.3.5). Catalysed by 5'/3'-nucleotidase: surE.
* Thymidine => dTMP. ATP + Thymidine <=> ADP + dTMP (R01567, EC 2.7.1.21). Catalysed by thymidine kinase: L0P85_00330.
* Thymidine <=> Thymine + 2-Deoxy-D-ribose 1-phosphate. Thymidine + Orthophosphate <=> Thymine + 2-Deoxy-D-ribose 1-phosphate (R01570, EC 2.4.2.2). Catalysed by pyrimidine-nucleoside phosphorylase: L0P85_05000, L0P85_13050; purine/pyrimidine-nucleoside phosphorylase: L0P85_07760.
* UTP => dUTP. UTP + Formate <=> dUTP + CO2 + H2O (R11635, EC 1.1.98.6). Catalysed by ribonucleoside-triphosphate reductase (formate): nrdD (L0P85_16445), L0P85_17925.
* Cytosine <=> Cytidine. Cytidine + Orthophosphate <=> Cytosine + alpha-D-Ribose 1-phosphate (R02296, EC 2.4.2.2). Catalysed by pyrimidine-nucleoside phosphorylase: L0P85_05000, L0P85_13050; purine/pyrimidine-nucleoside phosphorylase: L0P85_07760.
* Cytidine => CMP. ATP + Cytidine <=> ADP + CMP (R00513, EC 2.7.1.48). Catalysed by uridine kinase: udk, L0P85_17105.
* CMP => Cytidine. CMP + H2O <=> Cytidine + Orthophosphate (R00511, EC 3.1.3.5). Catalysed by 5'/3'-nucleotidase: surE.
* Cytidine => CMP. UTP + Cytidine <=> UDP + CMP (R00516). Catalysed by uridine kinase: udk, L0P85_17105.
* CMP <=> CDP. ATP + CMP <=> ADP + CDP (R00512, EC 2.7.4.25). Catalysed by CMP/dCMP kinase: cmk (L0P85_09550).
* CDP => dCDP. dCDP + Thioredoxin disulfide + H2O <=> Thioredoxin + CDP (R02024, EC 1.17.4.1). Catalysed by ribonucleoside-diphosphate reductase alpha chain: L0P85_05880, nrdE; ribonucleoside-diphosphate reductase beta chain: nrdF.
* dCMP => dUMP. dCMP + H2O <=> dUMP + Ammonia (R01663, EC 3.5.4.12). Catalysed by dCMP deaminase: L0P85_16450.
* dCMP => Deoxycytidine. dCMP + H2O <=> Deoxycytidine + Orthophosphate (R01664, EC 3.1.3.5). Catalysed by 5'/3'-nucleotidase: surE.
* Deoxycytidine => dCMP. ATP + Deoxycytidine <=> ADP + dCMP (R01666, EC 2.7.1.74). Catalysed by deoxyadenosine/deoxycytidine kinase: L0P85_11765.
* dCMP <=> dCDP. ATP + dCMP <=> ADP + dCDP (R01665, EC 2.7.4.25). Catalysed by CMP/dCMP kinase: cmk.
* Deoxycytidine => Deoxyuridine. Deoxycytidine + H2O <=> Deoxyuridine + Ammonia (R02485, EC 3.5.4.5). Catalysed by cytidine deaminase: L0P85_07645.
* Cytidine => CMP. GTP + Cytidine <=> GDP + CMP (R00517, EC 2.7.1.48). Catalysed by uridine kinase: udk, L0P85_17105.
* Cytidine => CMP. dATP + Cytidine <=> dADP + CMP (R01548). Catalysed by uridine kinase: udk, L0P85_17105.
* Cytidine => Uridine. Cytidine + H2O <=> Uridine + Ammonia (R01878, EC 3.5.4.5). Catalysed by cytidine deaminase: L0P85_07645.
* Cytidine => CMP. dGTP + Cytidine <=> dGDP + CMP (R02091). Catalysed by uridine kinase: udk, L0P85_17105.
* Cytidine => CMP. dCTP + Cytidine <=> dCDP + CMP (R02371). Catalysed by uridine kinase: udk, L0P85_17105.
* Cytidine => CMP. dUTP + Cytidine <=> dUDP + CMP (R02372). Catalysed by uridine kinase: udk, L0P85_17105.
* CTP => dCTP. CTP + Formate <=> dCTP + CO2 + H2O (R11636, EC 1.1.98.6). Catalysed by ribonucleoside-triphosphate reductase (formate): nrdD, L0P85_17925.
* Pseudouridine => Pseudouridine 5'-phosphate. ATP + Pseudouridine <=> ADP + Pseudouridine 5'-phosphate (R03315, EC 2.7.1.83). Catalysed by pseudouridine kinase: L0P85_08640.
* 3'-UMP => Uridine. 3'-UMP + H2O <=> Uridine + Orthophosphate (R01877, EC 3.1.3.6). Catalysed by 5'/3'-nucleotidase: surE.
* 3'-CMP => Cytidine. 3'-CMP + H2O <=> Cytidine + Orthophosphate (R02370, EC 3.1.3.6). Catalysed by 5'/3'-nucleotidase: surE.

## Modules complete in this genome
* Pyrimidine degradation, uracil => beta-alanine, thymine => 3-aminoisobutanoate (M00046)
